superpathway of glyoxylate cycle and fatty acid degradation in Desmarestia herbacea
Subsystem of 16bestgem Desmarestia herbacea MALE, a genome-scale metabolic model of Desmarestia herbacea. It holds 4 reactions and 16 genes.

1. (S)-Malate hydro-lyase
   (S)-malate <=> fumarate + H2O  (cytosol)
   Genes: (D_herbacea_M_contig539_12458_1) or (D_herbacea_M_contig15_2860_1) or (D_herbacea_M_contig10_309_1) or (D_herbacea_M_contig66_13798_1)

2. RXN-14971
   an electron-transfer quinone + succinate <=> an electron-transfer quinol + fumarate  (cytosol)
   Genes: (D_herbacea_M_contig33_8841_1) or (D_herbacea_M_contig493_11679_1) or (D_herbacea_M_contig542_12575_1) or (D_herbacea_M_contig470_11448_1) or (D_herbacea_M_contig20_5181_1)

3. (S)-malate:NAD+ oxidoreductase
   (S)-malate + NAD+ <=> oxaloacetate + NADH + H+  (cytosol)
   Genes: (D_herbacea_M_contig125_1730_1) or (D_herbacea_M_contig84_15319_1) or (D_herbacea_M_contig452_11111_1) or (D_herbacea_M_contig452_11111_1 and D_herbacea_M_contig84_15319_1) or (D_herbacea_M_contig405_10352_1) or (D_herbacea_M_contig82_15181_1) or (D_herbacea_M_contig594_13166_1)

4. ATP:oxaloacetate carboxy-lyase (transphosphorylating)
   oxaloacetate + ATP <=> CO2 + phosphoenolpyruvate + ADP  (cytosol)
   Genes: D_herbacea_M_contig58_12977_1

Genes: D_herbacea_M_contig539_12458_1, D_herbacea_M_contig15_2860_1, D_herbacea_M_contig10_309_1, D_herbacea_M_contig66_13798_1, D_herbacea_M_contig125_1730_1, D_herbacea_M_contig84_15319_1, D_herbacea_M_contig452_11111_1, D_herbacea_M_contig405_10352_1, D_herbacea_M_contig82_15181_1, D_herbacea_M_contig594_13166_1, D_herbacea_M_contig58_12977_1, D_herbacea_M_contig33_8841_1, D_herbacea_M_contig493_11679_1, D_herbacea_M_contig542_12575_1, D_herbacea_M_contig470_11448_1, D_herbacea_M_contig20_5181_1